Clusters of the STRING functional association network
Organism: Sulfolobus acidocaldarius DSM 639
Each line gives the genes, then the name.

SACI_RS01155, SACI_RS01790, SACI_RS01795, SACI_RS05185, SACI_RS05235, SACI_RS05290, SACI_RS08210, SACI_RS08450, SACI_RS08690, SACI_RS10395, SACI_RS10400, SACI_RS10825 -> Mixed, incl. Toluene degradation, and Coenzyme A transferase
SACI_RS01155, SACI_RS05235, SACI_RS08450, SACI_RS10395, SACI_RS10400 -> Phenol-containing compound catabolic process, and Aldehyde dehydrogenase, cysteine active site
SACI_RS03655, SACI_RS03665, SACI_RS08330, SACI_RS08335, SACI_RS08340, ilvB-2 -> Thiamine pyrophosphate enzyme, and Sodium/solute symporter
SACI_RS07180, SACI_RS07185, SACI_RS10900, ilvB, SACI_RS10910 -> Mixed, incl. Aldo-keto reductase, and TPP-binding enzyme, conserved site
SACI_RS00980, SACI_RS00985, SACI_RS00990, glcD, SACI_RS01000, SACI_RS05330, SACI_RS05530, SACI_RS05665, SACI_RS05670, dapE, SACI_RS07950, SACI_RS07955, SACI_RS09065, SACI_RS09070, SACI_RS09820, SACI_RS09825, glpK2, SACI_RS09835, argE, SACI_RS10470, SACI_RS10995 -> Mixed, incl. FAD binding domain , and Glycerophospholipid metabolism
SACI_RS05330, SACI_RS05530, SACI_RS05670, SACI_RS07950, SACI_RS07955, SACI_RS09820, SACI_RS09825, glpK2, SACI_RS09835, SACI_RS10470, SACI_RS10995 -> Mixed, incl. Glycerophospholipid metabolism, and Glycerol kinase
SACI_RS05330, SACI_RS09825, glpK2, SACI_RS09835, SACI_RS10470, SACI_RS10995 -> glycerol-3-phosphate metabolic process, and Phosphoric diester hydrolase activity
SACI_RS00980, SACI_RS00985, SACI_RS00990, glcD, SACI_RS01000, SACI_RS05665, dapE, SACI_RS09065, SACI_RS09070, argE -> FAD binding domain , and Succinyl-diaminopimelate desuccinylase activity
SACI_RS00980, SACI_RS00985, SACI_RS00990, glcD, SACI_RS01000 -> FAD binding domain , and Anion-transporting ATPase
SACI_RS05665, dapE, SACI_RS09065, SACI_RS09070, argE -> Alkylglycerone-phosphate synthase activity, and Succinyl-diaminopimelate desuccinylase activity
adh-5, SACI_RS08075, SACI_RS08080, SACI_RS08085, SACI_RS08090 -> Mixed, incl. Heavy-metal-associated domain, and Sodium/calcium exchanger protein
SACI_RS06165, SACI_RS12240, SACI_RS06180, SACI_RS06185, SACI_RS06190, SACI_RS10300 -> Mixed, incl. TatD related DNase, and Short-chain dehydrogenase/reductase SDR
